# Cagra.5996s0004 targets

Organism: Capsella grandiflora
Source: PlantRegMap
Method: promoter motif matches that lie in conserved elements or pass the FunTFBS conservation filter

Targets with a functional binding site (FunTFBS) (7):
Cagra.1981s0023, Cagra.2236s0046, Cagra.0686s0025, Cagra.15036s0059, Cagra.3025s0005, Cagra.2117s0033, Cagra.0926s0013

Targets with a motif in a conserved element (36):
Cagra.0736s0029, Cagra.9457s0003, Cagra.1383s0058, Cagra.2098s0018, Cagra.1777s0025, Cagra.5163s0002, Cagra.4091s0030, Cagra.1595s0015, Cagra.6594s0026, Cagra.0133s0009, Cagra.6943s0008, Cagra.2374s0039, Cagra.1378s0005, Cagra.1642s0086, Cagra.1629s0080, Cagra.6943s0007, Cagra.1714s0012, Cagra.0736s0003, Cagra.4091s0015, Cagra.0888s0025, Cagra.0450s0011, Cagra.13389s0003, Cagra.1225s0112, Cagra.4553s0001, Cagra.0301s0114,
Cagra.0534s0004, Cagra.4395s0092, Cagra.2197s0034, Cagra.4909s0031, Cagra.4395s0208, Cagra.2848s0057, Cagra.0534s0011, Cagra.0824s0113, Cagra.2175s0016, Cagra.0228s0029, Cagra.1725s0064
